# Crh
Organism: Mus musculus (translated from human by orthology)
Identifier: Q8CIT0
Protein name: Corticotropin-releasing hormone

Regulation collected from pathway and interaction resources:
1. Esr1 (Estrogen receptor) activates Crh [SPIKE, Wang; PMID 8408641]
2. Signalling regulators without a cited paper, each activates Crh: Adcyap1, Avp, Gcg, Grk3, Nts [Wang]
3. Signalling regulators without a cited paper, each inhibits Crh: Crem, Crhbp, Nppa [Wang]
4. Nr3c1 (Glucocorticoid receptor) represses transcription of Crh [ExTRI, NTNU.Curated, PAZAR; PMID 10517666, 15112058, 18006628, 22039522, 22232675, 23671328, 24065704, 24346134, 8491092, 9099914, 8833660]
5. Esr1 (Estrogen receptor) inhibits (majority of sources) or activates Crh [DoRothEA-A, ExTRI, PAZAR, SIGNOR, TRRUST, DoRothEA confidence A; PMID 12161509, 15126558, 15564578, 17947358, 18404132, 18597742, 8408641, 9408232]
6. Creb1 (Cyclic AMP-responsive element-binding protein 1) induces transcription of Crh [ExTRI, HOCOMOCO, KEGG, NTNU.Curated, PAZAR, DoRothEA confidence C; PMID 12062896, 16740657, 17289845, 19416907, 20472145, 24065704, 10319317]
7. Esr2 (Estrogen receptor beta) activates (majority of sources) or inhibits Crh [ExTRI, SIGNOR, TRRUST, DoRothEA confidence D; PMID 12161509, 15564578, 17947358, 18597742, 8408641]
8. Nr4a2 (Nuclear receptor subfamily 4 group A member 2) induces transcription of Crh [ExTRI, TRRUST, DoRothEA confidence D; PMID 11315917, 12114266, 15063754]
9. Rara (Retinoic acid receptor alpha) induces transcription of Crh [ExTRI, TRRUST, DoRothEA confidence D; PMID 19596122, 24346134]
10. Ar (Androgen receptor) represses transcription of Crh [ExTRI, GEREDB, SIGNOR, TRRUST, DoRothEA confidence D; PMID 16446741]
11. Cebpg (CCAAT/enhancer-binding protein gamma) induces transcription of Crh [ExTRI, NTNU.Curated; PMID 9406848]
12. Mecp2 (Methyl-CpG-binding protein 2) represses transcription of Crh [SIGNOR; PMID 17108082]
13. Pgr (Progesterone receptor) represses transcription of Crh [ExTRI, GEREDB, NTNU.Curated; PMID 15112058]
14. Binding partners, no direction known: Creb3 [KEGG]; Crh [HINT, HPRD; PMID 18801728, 20966082, 9178757]